# Phytohormone action > gibberellin > modification and degradation > gibberellin 2-oxidase (Ga2-Ox)

Organism: Carpinus fangiana
Source: MapMan bin assignment (PLAZA 5.0)

Genes assigned to this bin (6):
- Cfa000941
- Cfa004849
- Cfa005748
- Cfa015684
- Cfa015685
- Cfa019456

Identifier: 11.6.3.4
Parent bin: Phytohormone action > gibberellin > modification and degradation
